DUMP biosynthesis in Klebsiella terrigena

Class: Pyrimidine metabolism. Proteins placed by automatic annotation (unreviewed entries).

Sub-pathway: dUMP from dCTP (dUTP route)
Step 1 of 2: dCTP deaminase (EC 3.5.4.13). Genes: dcd (NCTC9997_02167, A0A1V2BQG5)
  dCTP + H2O + H(+) = dUTP + NH4(+) [RHEA:22680]
Step 2 of 2: dUTP diphosphatase (EC 3.6.1.23). Genes: dut (NCTC9997_00431, A0A1V2BNF9)
  dUTP + H2O = dUMP + diphosphate + H(+) [RHEA:10248]
